MapMan bin: Secondary metabolism > terpenoids > carotenoid biosynthesis > carotenes > phytoene synthase (PSY)
Species: Salvia bowleyana
Database: MapMan bin assignment (PLAZA 5.0)
Identifier: 9.1.6.1.1
Parent bin: Secondary metabolism > terpenoids > carotenoid biosynthesis > carotenes

Genes assigned to this bin (3):
- SalBow5G1991
- SalBow5G5378
- SalBow6G1127
